A KEGG organism pathway
Organism: Chitinophaga pinensis (Prokaryotes > Bacteria > Bacteroidota > Chitinophaga)
Derived from the reference map by orthology, which does not show that the pathway is active here.

Reaction sequence 1 (genes listed for only part of it)
1. Acetyl-CoA + Oxaloacetate <=> Citrate. Citrate + CoA <=> Acetyl-CoA + H2O + Oxaloacetate (R00351, EC 2.3.3.1). Catalysed by citrate synthase: Cpin_6916.
2. Citrate <=> cis-Aconitate. Citrate <=> cis-Aconitate + H2O (R01325, EC 4.2.1.3). Catalysed by aconitate hydratase: Cpin_2016; aconitate hydratase 2 / 2-methylisocitrate dehydratase: Cpin_2074.
3. cis-Aconitate <=> Isocitrate. Isocitrate <=> cis-Aconitate + H2O (R01900, EC 4.2.1.3). Catalysed by aconitate hydratase: Cpin_2016; aconitate hydratase 2 / 2-methylisocitrate dehydratase: Cpin_2074.
4. Isocitrate => Glyoxylate. Reaction R00479. No gene is listed for this step.
5. Acetyl-CoA + Glyoxylate => (S)-Malate. Reaction R00472 or R00473 then R10612. No gene is listed for this step.
6. (S)-Malate <=> Oxaloacetate. (S)-Malate + NAD+ <=> Oxaloacetate + NADH + H+ (R00342, EC 1.1.1.37). Catalysed by malate dehydrogenase: Cpin_1656.

Reaction sequence 2
1. Propanoyl-CoA => (S)-Methylmalonyl-CoA. ATP + Propanoyl-CoA + HCO3- <=> ADP + Orthophosphate + (S)-Methylmalonyl-CoA (R01859, EC 6.4.1.3). Catalysed by propionyl-CoA carboxylase beta subunit: Cpin_2348.
2. (S)-Methylmalonyl-CoA => (R)-Methylmalonyl-CoA. (R)-Methylmalonyl-CoA <=> (S)-Methylmalonyl-CoA (R02765, EC 5.1.99.1). Catalysed by methylmalonyl-CoA/ethylmalonyl-CoA epimerase: Cpin_0228.
3. (R)-Methylmalonyl-CoA <=> Succinyl-CoA (R00833, EC 5.4.99.2). Catalysed by methylmalonyl-CoA mutase, N-terminal domain: Cpin_6260; methylmalonyl-CoA mutase, C-terminal domain: Cpin_0241.

Further reactions
  Acetyl-CoA => Acetoacetyl-CoA. 2 Acetyl-CoA <=> CoA + Acetoacetyl-CoA (R00238, EC 2.3.1.9). Catalysed by acetyl-CoA C-acetyltransferase: Cpin_6443.
  (2S)-Ethylmalonyl-CoA <=> (2R)-Ethylmalonyl-CoA (R09979, EC 5.1.99.1). Catalysed by methylmalonyl-CoA/ethylmalonyl-CoA epimerase: Cpin_0228.
  Hydrogen peroxide => Oxygen. 2 Hydrogen peroxide <=> Oxygen + 2 H2O (R00009, EC 1.11.1.6). Catalysed by catalase: Cpin_2389, Cpin_5844.
  Glycine => L-Serine. 5,10-Methylenetetrahydrofolate + Glycine + H2O <=> Tetrahydrofolate + L-Serine (R00945, EC 2.1.2.1). Catalysed by glycine hydroxymethyltransferase: Cpin_7293.
  Hydroxypyruvate => D-Glycerate. D-Glycerate + NAD+ <=> Hydroxypyruvate + NADH + H+ (R01388, EC 1.1.1.26). Catalysed by glyoxylate reductase: Cpin_6779.
  Glycine => Ammonia. Glycine + Tetrahydrofolate + NAD+ <=> 5,10-Methylenetetrahydrofolate + Ammonia + CO2 + NADH + H+ (R01221, EC 1.4.1.27). Catalysed by glycine cleavage system P protein (glycine dehydrogenase): Cpin_1950; dihydrolipoyl dehydrogenase: Cpin_6263, Cpin_7124; glycine cleavage system T protein (aminomethyltransferase): Cpin_0599; glycine cleavage system H protein: Cpin_0436.
  L-Glutamate => L-threo-3-Methylaspartate. L-threo-3-Methylaspartate <=> L-Glutamate (R00262, EC 5.4.99.1). Catalysed by methylaspartate mutase sigma subunit: Cpin_3405.
  Glycolate <=> Glyoxylate. Glycolate + NAD+ <=> Glyoxylate + NADH + H+ (R00717, EC 1.1.1.26). Catalysed by glyoxylate reductase: Cpin_6779.
  L-Glutamate => L-Glutamine. ATP + L-Glutamate + Ammonia <=> ADP + Orthophosphate + L-Glutamine (R00253, EC 6.3.1.2). Catalysed by glutamine synthetase: Cpin_1662, Cpin_7211.
  Hydroxypyruvate <=> 2-Hydroxy-3-oxopropanoate (R01394, EC 5.3.1.22). Catalysed by hydroxypyruvate isomerase: Cpin_0698, Cpin_0810.
  D-Glycerate => 2-Phospho-D-glycerate. D-Glycerate + ATP <=> 2-Phospho-D-glycerate + ADP (R08572, EC 2.7.1.165). Catalysed by glycerate 2-kinase: Cpin_1502.
  Acetate => Acetyl-CoA. ATP + Acetate + CoA <=> AMP + Diphosphate + Acetyl-CoA (R00235, EC 6.2.1.1). Catalysed by acetyl-CoA synthetase: Cpin_0917.
  4-Hydroxy-2-oxoglutarate <=> Pyruvate + Glyoxylate (R00470, EC 4.1.3.42). Catalysed by 2-dehydro-3-deoxyphosphogluconate aldolase / (4S)-4-hydroxy-2-oxoglutarate aldolase: Cpin_6830.
  N-Formylderivatives => Formate. 10-Formyltetrahydrofolate + H2O <=> Formate + Tetrahydrofolate (R00944, EC 3.5.1.10). Catalysed by formyltetrahydrofolate deformylase: Cpin_2012.

The pathway described above: Glyoxylate and dicarboxylate metabolism - Chitinophaga pinensis
KEGG pathway cpi00630
Class: Metabolism > Carbohydrate metabolism

Modules complete in this genome
  Glycine cleavage system (M00621)
